Redox homeostasis > singlet oxygen-induced signalling > plastidial regulatory protein (EXECUTER)
Marchantia polymorpha, MapMan bin assignment (MapMan store resource 538)

Identifier: 10.8.1
Parent bin: Redox homeostasis > singlet oxygen-induced signalling

Genes assigned to this bin (1):
- mapoly0007s0019
